# Colorectal cancer - Prionailurus viverrinus (fishing cat)
KEGG pathway pviv05210
Organism: Prionailurus viverrinus (fishing cat) (Eukaryotes > Animals > Mammals > Carnivora)
The steps and any description are KEGG's general ones. This genome's genes are matched to them by orthology.
Class: Human Diseases > Cancer: specific types

Colorectal cancer (CRC) is the second largest cause of cancer-related deaths in Western countries. CRC arises from the colorectal epithelium as a result of the accumulation of genetic alterations in defined oncogenes and tumour suppressor genes (TSG). Two major mechanisms of genomic instability have been identified in sporadic CRC progression. The first, known as chromosomal instability (CIN), results from a series of genetic changes that involve the activation of oncogenes such as K-ras and inactivation of TSG such as p53, DCC/Smad4, and APC. The second, known as microsatellite instability (MSI), results from inactivation of the DNA mismatch repair genes MLH1 and/or MSH2 by hypermethylation of their promoter, and secondary mutation of genes with coding microsatellites, such as transforming growth factor receptor II (TGF-RII) and BAX. Hereditary syndromes have germline mutations in specific genes (mutation in the tumour suppressor gene APC on chromosome 5q in FAP, mutated DNA mismatch repair genes in HNPCC).

[Interactions and regulation (reference wiring, genes placed by orthology)]
* GSK3B has lost its interaction with CTNNB1.
* CTNNB1 activates TCF7 group (TCF7, TCF7L1, TCF7L2, LEF1).
* TCF7 group induces expression of BIRC5, MYC and CCND1.
* KRAS activates PIK3CD group (PIK3CD, PIK3CB, PIK3CA, PIK3R2, PIK3R1, PIK3R3), BRAF/RAF1/ARAF and RALGDS/125162371 [RALGDS].
* PIK3CD group activates AKT2/AKT3/AKT1.
* AKT2/AKT3/AKT1 phosphorylates GSK3B, BAD and CASP9.
* BRAF/RAF1/ARAF phosphorylates MAP2K1/MAP2K2.
* MAP2K1/MAP2K2 phosphorylates MAPK1/MAPK3.
* MAPK1/MAPK3 phosphorylates JUN, FOS and MYC.
* MYC induces expression of CCND1.
* FOS induces expression of CCND1.
* JUN induces expression of CCND1.
* RALGDS/125162371 [RALGDS] activates RALA/RALB.
* RALA/RALB activates RAC1 group (RAC1, RAC2, RAC3, RHOA).
* RAC1 group activates MAPK8/MAPK10/MAPK9.
* The complex of TGFBR1 + TGFBR2 has lost its interaction with SMAD2/SMAD3.
* SMAD2/SMAD3 binds SMAD4.
* CASP3 activates DCC.
* DCC has lost its interaction with the complex of CASP9 + APPL1.
* The complex of CASP9 + APPL1 has lost its interaction with CASP3.
* BAX inhibits BCL2.
* EGF activates EGFR.
* EGFR activates GRB2.
* EGFR indirectly activates PIK3CD group.
* GRB2 activates SOS1/SOS2.
* SOS1/SOS2 activates HRAS/KRAS/NRAS.
* HRAS/KRAS/NRAS activates BRAF/RAF1/ARAF.
* BRAF/RAF1/ARAF activates MAP2K1/MAP2K2 by phosphorylation.
* MAP2K1/MAP2K2 activates MAPK1/MAPK3 by phosphorylation.
* PIK3CD group activates Phosphatidylinositol-3,4,5-trisphosphate.
* Phosphatidylinositol-3,4,5-trisphosphate activates AKT2/AKT3/AKT1.
* AKT2/AKT3/AKT1 activates MTOR.
* MTOR activates RPS6KB2/RPS6KB1.
* PMAIP1 inhibits BCL2.
* BCL2L11 inhibits BCL2.
* BAD inhibits BCL2.
* BBC3 inhibits BCL2.
* TP53 has lost its interaction with CDKN1A, GADD45B/GADD45G/GADD45A, BAX, BAK1, DDB2 and POLK.
* TGFA activates EGFR.
* EREG activates EGFR.
* AREG activates EGFR.

[Genes]
* PIK3CD (125172980): phosphatidylinositol 4,5-bisphosphate 3-kinase catalytic subunit delta isoform isoform X1 [K00922; EC 2.7.1.153]
* PIK3CB (125174838): phosphatidylinositol 4,5-bisphosphate 3-kinase catalytic subunit beta isoform [K00922; EC 2.7.1.153]
* PIK3CA (125175184): phosphatidylinositol 4,5-bisphosphate 3-kinase catalytic subunit alpha isoform [K00922; EC 2.7.1.153]
* APC (125146806): adenomatous polyposis coli protein isoform X1 [K02085]
* APC2 (125159701): adenomatous polyposis coli protein 2 [K02085]
* CTNNB1 (125174795): catenin beta-1 [K02105]
* AXIN1 (125154035): axin-1 isoform X1 [K02157]
* BAD (125176067): bcl2-associated agonist of cell death [K02158]
* BAX (125152529): apoptosis regulator BAX [K02159]
* BCL2 (125149087): apoptosis regulator Bcl-2 isoform X1 [K02161]
* CASP3 (125163566): caspase-3 isoform X1 [K02187; EC 3.4.22.56]
* TCF7 (125154231): transcription factor 7 isoform X1 [K02620]
* PIK3R2 (125150373): phosphatidylinositol 3-kinase regulatory subunit beta [K02649]
* PIK3R1 (125161995): phosphatidylinositol 3-kinase regulatory subunit alpha isoform X1 [K02649]
* PIK3R3 (125172124): phosphatidylinositol 3-kinase regulatory subunit gamma isoform X1 [K02649]
* HRAS (125146782): GTPase HRas isoform X1 [K02833]
* GSK3B (125174815): glycogen synthase kinase-3 beta isoform X1 [K03083; EC 2.7.11.26]
* SOS1 (125161831): son of sevenless homolog 1 isoform X1 [K03099]
* SOS2 (125167677): son of sevenless homolog 2 isoform X1 [K03099]
* POLK (125157236): DNA polymerase kappa [K03511; EC 2.7.7.7]
* EGF (125164093): pro-epidermal growth factor [K04357]
* EGFR (125160878): epidermal growth factor receptor isoform X1 [K04361; EC 2.7.10.1]
* GRB2 (125151442): growth factor receptor-bound protein 2 [K04364]
* BRAF (125152888): serine/threonine-protein kinase B-raf isoform X1 [K04365; EC 2.7.11.1]
* RAF1 (125152491): RAF proto-oncogene serine/threonine-protein kinase isoform X1 [K04366; EC 2.7.11.1]
* MAP2K1 (125167652): dual specificity mitogen-activated protein kinase kinase 1 [K04368; EC 2.7.12.2]
* MAP2K2 (125149335): dual specificity mitogen-activated protein kinase kinase 2 [K04369; EC 2.7.12.2]
* MAPK1 (125149069): mitogen-activated protein kinase 1 [K04371; EC 2.7.11.24]
* MAPK3 (125154521): mitogen-activated protein kinase 3 isoform X1 [K04371; EC 2.7.11.24]
* MYC (125156689): myc proto-oncogene protein [K04377]
* FOS (125168871): protein c-Fos [K04379]
* AXIN2 (125151990): axin-2 isoform X1 [K04385]
* TGFBR2 (125174825): TGF-beta receptor type-2 [K04388; EC 2.7.11.30]
* RAC1 (125154068): ras-related C3 botulinum toxin substrate 1 isoform X1 [K04392]
* CASP9 (125172087): caspase-9 isoform X1 [K04399; EC 3.4.22.62]
* GADD45B (125148154): growth arrest and DNA damage-inducible protein GADD45 beta [K04402]
* GADD45G (125150419): growth arrest and DNA damage-inducible protein GADD45 gamma [K04402]
* GADD45A (125173744): growth arrest and DNA damage-inducible protein GADD45 alpha [K04402]
* MAPK8 (125148372): mitogen-activated protein kinase 8 isoform X1 [K04440; EC 2.7.11.24]
* MAPK10 (125164491): mitogen-activated protein kinase 10 isoform X1 [K04440; EC 2.7.11.24]
* MAPK9 (125167460): mitogen-activated protein kinase 9 isoform X1 [K04440; EC 2.7.11.24]
* JUN (125173215): transcription factor Jun [K04448]
* TP53 (125151405): cellular tumor antigen p53 [K04451]
* AKT2 (125152911): RAC-beta serine/threonine-protein kinase isoform X1 [K04456; EC 2.7.11.1]
* AKT3 (125155304): RAC-gamma serine/threonine-protein kinase isoform X1 [K04456; EC 2.7.11.1]
* AKT1 (125167750): RAC-alpha serine/threonine-protein kinase [K04456; EC 2.7.11.1]
* TCF7L1 (125162247): transcription factor 7-like 1 isoform X1 [K04490]
* TCF7L2 (125147670): transcription factor 7-like 2 isoform X1 [K04491]
* LEF1 (125163472): lymphoid enhancer-binding factor 1 isoform X1 [K04492]
* SMAD2 (125148749): mothers against decapentaplegic homolog 2 isoform X1 [K04500]
* SMAD4 (125148629): mothers against decapentaplegic homolog 4 [K04501]
* CCND1 (125176918): G1/S-specific cyclin-D1 [K04503]
* RHOA (125151867): transforming protein RhoA [K04513]
* TGFBR1 (125150521): TGF-beta receptor type-1 isoform X1 [K04674; EC 2.7.11.30]
* RPS6KB2 (125147134): ribosomal protein S6 kinase beta-2 isoform X1 [K04688; EC 2.7.11.1]
* RPS6KB1 (125151143): ribosomal protein S6 kinase beta-1 isoform X1 [K04688; EC 2.7.11.1]
* CDKN1A (125166021): cyclin-dependent kinase inhibitor 1 [K06625]
* DCC (125149709): netrin receptor DCC [K06765]
* MTOR (125172574): serine/threonine-protein kinase mTOR isoform X1 [K07203; EC 2.7.11.1]
* KRAS (125170295): GTPase KRas [K07827]
* NRAS (125171937): GTPase NRas [K07828]
* RALA (125160399): ras-related protein Ral-A [K07834]
* RALB (125173493): ras-related protein Ral-B [K07835]
* RAC2 (125170706): ras-related C3 botulinum toxin substrate 2 isoform X1 [K07860]
* RAC3 (125151943): ras-related C3 botulinum toxin substrate 3 isoform X1 [K07861]
* BIRC5 (125152027): baculoviral IAP repeat-containing protein 5 [K08731]
* RALGDS (125150456): ral guanine nucleotide dissociation stimulator isoform X1 [K08732]
* 125162371: ral guanine nucleotide dissociation stimulator-like [K08732]
* APPL1 (125160491): DCC-interacting protein 13-alpha isoform X1 [K08733]
* MLH1 (125174938): DNA mismatch repair protein Mlh1 isoform X1 [K08734]
* MSH2 (125162283): DNA mismatch repair protein Msh2 isoform X1 [K08735]
* MSH3 (125165636): DNA mismatch repair protein Msh3 isoform X1 [K08736]
* MSH6 (125161580): DNA mismatch repair protein Msh6 [K08737]
* 125150988: cytochrome c-like [K08738]
* 125161133: cytochrome c [K08738]
* 125169849: cytochrome c-like [K08738]
* 125170217: cytochrome c-like isoform X1 [K08738]
* 125171605: cytochrome c, testis-specific-like [K08738]
* 125175154: cytochrome c-like [K08738]
* TGFA (125162665): protransforming growth factor alpha isoform X1 [K08774]
* ARAF (125157334): serine/threonine-protein kinase A-Raf [K08845; EC 2.7.11.1]
* AREG (125163964): amphiregulin isoform X1 [K09782]
* EREG (125164858): proepiregulin [K09784]
* PMAIP1 (125149678): phorbol-12-myristate-13-acetate-induced protein 1 [K10131]
* BBC3 (125153679): bcl-2-binding component 3 isoform X1 [K10132]
* DDB2 (125176371): DNA damage-binding protein 2 isoform X1 [K10140]
* TGFB1 (125152868): transforming growth factor beta-1 proprotein isoform X1 [K13375]
* TGFB2 (125155525): transforming growth factor beta-2 proprotein isoform X1 [K13376]
* TGFB3 (125168683): transforming growth factor beta-3 proprotein isoform X1 [K13377]
* BAK1 (125166045): bcl-2 homologous antagonist/killer [K14021]
* BCL2L11 (125162403): bcl-2-like protein 11 isoform X1 [K16341]
* SMAD3 (125168330): mothers against decapentaplegic homolog 3 isoform X1 [K23605]
